L-lysine degradation via saccharopine pathway in Histoplasma capsulatum G186AR

Class: Amino-acid degradation. Proteins placed by automatic annotation (unreviewed entries).

Other members. Genes: HCBG_08471 (C0NZ91)
